# RNA processing > pre-mRNA splicing > intron-lariat-RNA degrading

Organism: Populus trichocarpa
Source: MapMan bin assignment (PLAZA 5.0)

RNA processing > pre-mRNA splicing > intron-lariat-RNA degrading > intron-lariat-RNA degrading enzyme (DBR1) (1):
- LOC7458440 (lariat debranching enzyme)

Identifier: 16.2.8
Parent bin: RNA processing > pre-mRNA splicing
Child terms with annotated genes: RNA processing > pre-mRNA splicing > intron-lariat-RNA degrading > intron-lariat-RNA degrading enzyme (DBR1) (1)
